Responses to stimuli: abiotic stimuli and stresses

Organism: Nicotiana attenuata
Source: Plant Reactome R-NAT-8932729; GO: response to stimulus (GO:0050896)

Inferred computationally, by protein orthology, from the curated rice pathway; names of forms and residue numbers follow that pathway's proteins.

Child pathways:
- Response to cold temperature
- Response to submergence
- Response to Drought
- Flowering under drought stress
- Response to heavy metals
- Response to salinity
- Gravitropism under normal or artificial gravity environments

Genes (sub-pathways included) (253): A4A49_01795, A4A49_17048, A4A49_24734, A4A49_28735, A4A49_29852, A4A49_31111, A4A49_31641, A4A49_38757, A4A49_56969, A4A49_57580, A4A49_58784, ABCC2_2, ABCI17, ABI2, ABI5, ACA11, ACA4_0, AGPS1, AGPS2_1, AGPS3, AHL27, ALS3, APX2_0, ATHB-40_0, ATHB-40_1, ATHB-40_2, BBX20, BBX21_0, BBX21_1, BEH2, BEH4_0, BHLH94_0, BHLH96_0, BHLH96_1, BHLH96_2, BZR1_0, BZR1_1, CCD4, CCD8B, CET2_0, CET2_1, CG1, COL16_1, COL16_2, COL2, COL6, CPK13_0, CPK13_1, CPK4_1, CPK5, D14, D27_2, DREB1A_0, DREB1A_1, DREB1B_0, DREB1B_1, DREB1B_2, DREB1B_3, DREB1F_1, DREB1F_2, DREB1F_3, DREB1F_4, DREB3_2, DTX42_0, DTX42_1, DTX43, ERF010_0, ERF010_1, ERF019, ERF025, ERF026_1, ERF027, ERF034_0, ERF034_1, ERF034_2, ERF114, ERF115_0, ERF115_1, EXPB15_1, EXPB2_1, EXPB2_2, EXPB2_3, EXPB2_4, FSD2, FSD3, GBF4_0, GBF4_1, GLGS, GPT1, GPT2_0, GPT2_1, GXM1, GXM3_0, GXM3_1, HAB1_0, HAB1_1, HAT4_0, HAT4_1, HAT4_2, HSFA6B_1, HSFA6B_3, HSFB4, IDD7, ISA2, JMJ25_1, JMJ25_3, KAT1, KAT2, KN1, LOC109205617, LOC109206986, LOC109207516, LOC109208243, LOC109208684, LOC109210668, LOC109210941, LOC109211550, LOC109212100, LOC109212769, LOC109213175, LOC109213510, LOC109218001, LOC109219006, LOC109224862, LOC109225209, LOC109226927, LOC109227038, LOC109229085, LOC109229228, LOC109229481, LOC109235184, LOC109235539, LOC109235747, LOC109236387, LOC109236829, LOC109236830, LOC109237066, LOC109238065, LOC109238231, LOC109238974, LOC109239594, LOC109240159, LOC109240176, LOC109240209, LOC109241533, LOC109242093, MAX2_0, MAX2_1, MED16, MIEL1_6, MPK16, MPK19_0, MPK19_1, MRS2-3, MY1R1_15, MY1R1_17, MYB48_1, MYB48_2, MYB48_3, MYB4_13, MYB86_0, MYB86_4, NAC002_2, NAC029_0, NAC029_1, NAC100_1, NAC92, NIP1-1_0, NIP1-1_1, NIP1-1_2, NIP1-1_3, NIP5-1, NRAMP5, OSH6, PER27_4, PGMP, PHYB_0, PHYB_1, PIN1C, PIN1_2, PIN2_0, PIN5_0, PIN5_1, PIN5_2, PIN8, PIP2-1_0, PIP2-1_1, PIP2-2, PIP2-3, PIP2-4_0, PIP2-5_1, PIP2-7_0, PIP2-7_2, PP2CA_0, PP2CA_1, PU1, RAP2-12_1, RAP2-4_0, RAP2-4_1, RAP2-4_2, RAV1, RAX2_1, RBOHA, RBOHE_0, RBOHE_2, SAPK10, SBE1, SBE3, SBEI, SLAC1, SMXL7_0, SMXL7_1, SODA, SODB, SODCC_0, SODCP.2, SPL9_0, SPL9_1, SRK2E_0, SRK2E_1, SRK2E_2, SS3, SSY1, STR19_0, TCP2, TCP24, TCP5_0, TCP5_1, TFL1, TFT4_0, TFT4_1, TPL, TPR1, TPR2, TPR3_0, TPR3_1, TULP5_0, TULP5_3, UBC28_3, WOX11, WRKY33_1, WRKY40_0, WRKY40_1, WRKY41_2, WRKY53_1, WRKY53_2, WRKY65_2, YAB2, YSL1, YSL2, YSL3, ZAT10_1, ZAT10_2
Oryza sativa Japonica Group genes: CPK13, CPK5, RBOHE, RBOHF